7-cyano-7-deazaguanine biosynthesis in Azospirillum palustre

Class: Purine metabolism. Proteins placed by automatic annotation (unreviewed entries).

Member: 7-cyano-7-deazaguanine synthase (EC 6.3.4.20). Genes: queC (CRT60_32160, A0A2B8BA73)
  7-carboxy-7-carbaguanine + NH4(+) + 2 ATP = 7-cyano-7-carbaguanine + 2 AMP + 2 diphosphate + 2 H(+) [RHEA:27982]
